# Solute transport > carrier-mediated transport > MFS superfamily > sugar transporter (SUT/SUC)

Organism: Daucus carota
Source: MapMan bin assignment (PLAZA 5.0)

Genes assigned to this bin (7):
DCAR_023103, DCAR_014781, DCAR_020034, DCAR_014780, DCAR_012837, DCAR_014266, DCAR_031034

Identifier: 24.2.2.4
Parent bin: Solute transport > carrier-mediated transport > MFS superfamily
